Carbohydrate-active enzymes of one genome, by CAZy family (locus or protein name [GenBank protein]).
Glycoside Hydrolases (GH) in 59 proteins; GlycosylTransferases (GT) in 54 proteins; Polysaccharide Lyases (PL) in 1 proteins; Carbohydrate Esterases (CE) in 4 proteins; Carbohydrate-Binding Modules (CBM) in 7 proteins

GH2 (5): J5W58_09330 [QWP50746.1]; J5W58_04665 [QWP52091.1]; J5W58_06305 [QWP50173.1]; J5W58_07565 [QWP50416.1]; J5W58_09325 [QWP50745.1]
GH2+CBM32 (1): J5W58_09335 [QWP50747.1]
GH3 (1): J5W58_11580 (NagZ) [QWP51166.1]
GH13 (3): J5W58_09205 (fragment) [QWP50723.1]; J5W58_10050 [QWP52429.1]; J5W58_09765 [QWP50826.1]
GH16 (3): J5W58_04330 [QWP52030.1]; J5W58_05240 (fragment) [QWP52199.1]; J5W58_11575 [QWP51165.1]
GH20 (11): J5W58_11745 [QWP51198.1]; J5W58_11095 [QWP51077.1]; J5W58_09345 [QWP50749.1]; J5W58_10590 [QWP50982.1]; J5W58_11100 [QWP51078.1]; J5W58_04365 [QWP52037.1]; J5W58_03560 [QWP51884.1]; J5W58_11800 [QWP51209.1]; J5W58_10065 [QWP50881.1]; J5W58_07025 [QWP50310.1]; J5W58_07165 [QWP50338.1]
GH27 (1): J5W58_02695 [QWP51721.1]
GH29 (4): J5W58_02735 [QWP51727.1]; J5W58_04525 [QWP52068.1]; J5W58_07050 [QWP50315.1]; J5W58_00045 [QWP51243.1]
GH31 (1): J5W58_10340 [QWP50934.1]
GH31+CBM32 (1): J5W58_03665 [QWP51905.1]
GH33 (2): J5W58_10180 [QWP50903.1]; J5W58_05845 [QWP52313.1]
GH35 (1): J5W58_04935 [QWP52142.1]
GH35+CBM32 (1): J5W58_09430 [QWP50765.1]
GH36 (3): J5W58_04450 [QWP52054.1]; J5W58_06420 [QWP50196.1]; J5W58_01415 [QWP51494.1]
GH43 (1): J5W58_05365 [QWP52222.1]
GH57 (1): J5W58_10330 [QWP50932.1]
GH63 (1): J5W58_02270 [QWP51648.1]
GH77 (1): J5W58_09105 [QWP50703.1]
GH84 (2): J5W58_06960 [QWP50297.1]; J5W58_00300 [QWP51286.1]
GH89 (2): J5W58_00340 [QWP51293.1]; J5W58_02485 [QWP51686.1]
GH95 (2): J5W58_02965 [QWP51771.1]; J5W58_01265 [QWP51464.1]
GH97 (1): J5W58_08055 [QWP50509.1]
GH105 (1): J5W58_04390 [QWP52042.1]
GH109 (2): J5W58_04085 [QWP51984.1]; J5W58_00075 [QWP51249.1]
GH110 (1): J5W58_08305 [QWP50550.1]
GH177 (1): J5W58_02530 [QWP51690.1]
GH181 (1): J5W58_08690 [QWP50625.1]
GHnc (2): J5W58_01775 [QWP52368.1]; J5W58_00925 [QWP52362.1]
GT2 (18): J5W58_06510 [QWP50213.1]; J5W58_05780 [QWP52302.1]; J5W58_03965 [QWP51961.1]; J5W58_08905 [QWP50664.1]; J5W58_11460 [QWP51143.1]; J5W58_03355 [QWP51845.1]; J5W58_11525 [QWP51155.1]; J5W58_11440 [QWP51139.1]; J5W58_05035 [QWP52161.1]; J5W58_09840 [QWP50841.1]; J5W58_03975 [QWP51963.1]; J5W58_08900 [QWP50663.1]; J5W58_05020 [QWP52158.1]; J5W58_05785 [QWP52303.1]; J5W58_11450 (fragment) [QWP51141.1]; J5W58_11505 [QWP51152.1]; J5W58_03985 [QWP51964.1]; J5W58_06560 [QWP50222.1]
GT4 (9): J5W58_11500 [QWP51151.1]; J5W58_05005 [QWP52155.1]; J5W58_11495 [QWP51150.1]; J5W58_03320 [QWP51838.1]; J5W58_10335 [QWP50933.1]; J5W58_06810 [QWP50270.1]; J5W58_11470 (fragment) [QWP51145.1]; J5W58_07965 [QWP50493.1]; J5W58_11475 [QWP51146.1]
GT8 (3): J5W58_05775 [QWP52301.1]; J5W58_03995 [QWP51966.1]; J5W58_05040 [QWP52162.1]
GT9 (1): J5W58_05030 [QWP52160.1]
GT10 (1): J5W58_05000 [QWP52154.1]
GT11 (2): J5W58_03980 (fragment) [QWP52386.1]; J5W58_03070 [QWP51791.1]
GT19 (1): J5W58_11285 (LpxB) [QWP51113.1]
GT26 (1): J5W58_04310 [QWP52026.1]
GT28 (2): J5W58_03825 [QWP51935.1]; J5W58_05550 (MurG) [QWP52259.1]
GT30 (1): J5W58_06640 [QWP50236.1]
GT32 (2): J5W58_09730 [QWP50820.1]; J5W58_03075 [QWP51792.1]
GT35 (1): J5W58_01520 (GlgP) [QWP51511.1]
GT51 (3): J5W58_01165 [QWP51445.1]; J5W58_02365 [QWP51665.1]; J5W58_11675 [QWP51185.1]
GT101 (1): J5W58_11455 [QWP51142.1]
GT119 (1): J5W58_05555 [QWP52260.1]
GTnc (7): J5W58_05205 [QWP52192.1]; J5W58_03325 [QWP51839.1]; J5W58_11480 [QWP51147.1]; J5W58_03065 [QWP51790.1]; J5W58_05755 [QWP52297.1]; J5W58_04990 [QWP52152.1]; J5W58_05760 [QWP52298.1]
PL38 (1): J5W58_04895 (fragment) [QWP52135.1]
CE4 (1): J5W58_08490 [QWP50587.1]
CE9 (1): J5W58_03950 (NagA) [QWP51958.1]
CE11 (1): J5W58_10560 [QWP50976.1]
CE20 (1): J5W58_06750 [QWP50258.1]
CBM32+GH123 (1): J5W58_04780 [QWP52114.1]
CBM50 (1): J5W58_04680 [QWP52094.1]
CBM51+GH110 (1): J5W58_06610 [QWP50230.1]
CBMnc (1): J5W58_08170 [QWP50528.1]

The entry described above is Akkermansia muciniphila Akk1990.